Transferases: transferring nitrogenous groups (EC 2.6) in the metabolic network rhea_PYRFU of Pyrococcus furiosus (strain ATCC 43587 / DSM 3638 / JCM 8422 / Vc1)

- [amino group carrier protein]-gamma-(L-lysyl)-L-glutamate aminotransferase: [amino-group carrier protein]-C-terminal-N-(1-carboxy-5-oxopentan-1-yl)-L-glutamine + L-glutamate <=> [amino-group carrier protein]-C-terminal-gamma-(L-lysyl)-L-glutamate + 2-oxoglutarate [generic compartment 1]. Genes: PF_RS08510. EC 2.6.1.118
- [amino-group carrier protein]-gamma-(L-ornithyl)-L-glutamate aminotransferase: [amino-group carrier protein]-C-terminal-gamma-(L-glutamyl-5-semialdehyde)-L-glutamate + L-glutamate <=> [amino-group carrier protein]-C-terminal-gamma-(L-ornithyl)-L-glutamate + 2-oxoglutarate [generic compartment 1]. Genes: PF_RS08510. EC 2.6.1.124
- glutamine--fructose-6-phosphate transaminase (isomerizing): beta-D-fructose 6-phosphate + L-glutamine <=> alpha-D-glucosamine 6-phosphate + L-glutamate [generic compartment 1]. Genes: glmS. EC 2.6.1.16
- histidinol-phosphate transaminase: 2-oxoglutarate + L-histidinol phosphate <=> 3-(imidazol-4-yl)-2-oxopropyl phosphate + L-glutamate [generic compartment 1]. Genes: hisC. EC 2.6.1.9
